EMBL GEMs Mycobacterium saskatchewanense DSM 44616: Transport, Outer Membrane Porin
Organism: Mycobacterium saskatchewanense DSM 44616
62 reactions and 2 genes.
The model file names no subsystems; reactions are grouped by the subsystem or pathway that their identifiers have in BiGG, VMH, KEGG or MetaCyc, so a group may be only a fragment of its pathway.

1. 3 hydroxyphenylacetic acid transport via diffusion extracellular to periplasm (3hoxpactex)
   3 Hydroxyphenylacetic acid [extracellular space] <=> 3 Hydroxyphenylacetic acid [periplasm]
   Genes: G6N56_RS02855 [WP_085256779_1]

2. LalaDgluMdapDala (pentapeptide) transport via diffusion (extracellular to periplasm) (4PEPTtex)
   L-alanine-D-glutamate-meso-2,6-diaminoheptanedioate-D-alanine [extracellular space] <=> L-alanine-D-glutamate-meso-2,6-diaminoheptanedioate-D-alanine [periplasm]

3. Acetate transport via diffusion (extracellular to periplasm) (ACtex)
   Acetate [extracellular space] <=> Acetate [periplasm]
   Genes: arfA [WP_085255990_1]

4. L-alanine transport via diffusion (extracellular to periplasm) (ALAtex)
   L-Alanine [extracellular space] <=> L-Alanine [periplasm]

5. GlcNAc-anhMurNAc transport via diffusion (extracellular to periplasm) (ANHGMtex)
   N-Acetyl-D-glucosamine(anhydrous)N-Acetylmuramic acid [extracellular space] <=> N-Acetyl-D-glucosamine(anhydrous)N-Acetylmuramic acid [periplasm]

6. Arsenite transport via diffusion (extracellular to periplasm) (ASO3tex)
   Arsenite [extracellular space] <=> Arsenite [periplasm]

7. Butanesulfonate transport via diffusion (extracellular to periplasm) (BUTSO3tex)
   Butanesulfonate [extracellular space] <=> Butanesulfonate [periplasm]
   Genes: arfA [WP_085255990_1]

8. Butyrate transport via diffusion (extracellular to periplasm) (BUTtex)
   Butyrate (n-C4:0) [extracellular space] <=> Butyrate (n-C4:0) [periplasm]
   Genes: arfA [WP_085255990_1]

9. Calcium (Ca+2) transport via diffusion (extracellular to periplasm) (CA2tex), EC 3.6.3.8
   Calcium [extracellular space] <=> Calcium [periplasm]
   Genes: arfA [WP_085255990_1]

10. Cadmium (Cd+2) transport via diffusion (extracellular to periplasm) (CD2tex)
   Cadmium [extracellular space] <=> Cadmium [periplasm]
   Genes: arfA [WP_085255990_1]

11. Chloride (Cl-1) transport via diffusion (extracellular to periplasm) (CLtex)
   Chloride [extracellular space] <=> Chloride [periplasm]
   Genes: arfA [WP_085255990_1]

12. CO2 transport via diffusion (extracellular to periplasm) (CO2tex)
   CO2 [extracellular space] <=> CO2 [periplasm]
   Genes: arfA [WP_085255990_1]

13. Cobalt (Co+2) transport via diffusion (extracellular to periplasm) (COBALT2tex)
   Co2+ [extracellular space] <=> Co2+ [periplasm]
   Genes: arfA [WP_085255990_1]

14. L-carnitine transport via diffusion (extracellular to periplasm) (CRNtex)
   L-Carnitine [extracellular space] <=> L-Carnitine [periplasm]

15. Copper (Cu+2) transport via diffusion (extracellular to periplasm) (CU2tex)
   Cu2+ [extracellular space] <=> Cu2+ [periplasm]
   Genes: arfA [WP_085255990_1]

16. Copper (Cu+1) transport via diffusion (extracellular to periplasm) (CUtex)
   Cu+ [extracellular space] <=> Cu+ [periplasm]
   Genes: arfA [WP_085255990_1]

17. D-arabinose transport via diffusion (extracellular to periplasm) (DARBtex)
   D Arabinose [extracellular space] <=> D Arabinose [periplasm]
   Genes: G6N56_RS02855 [WP_085256779_1]

18. Decanoate transport via diffusion (extracellular to periplasm) (DCAtex)
   Decanoate (n-C10:0) [extracellular space] <=> Decanoate (n-C10:0) [periplasm]

19. D-lactate transport via diffusion (extracellular to periplasm) (D_LACtex)
   D-Lactate [extracellular space] <=> D-Lactate [periplasm]

20. Ethanesulfonate transport via diffusion (extracellular to periplasm) (ETHSO3tex)
   Ethanesulfonate [extracellular space] <=> Ethanesulfonate [periplasm]
   Genes: arfA [WP_085255990_1]

21. Ethanol transport via diffusion (extracellular to periplasm) (ETOHtex)
   Ethanol [extracellular space] <=> Ethanol [periplasm]
   Genes: arfA [WP_085255990_1]

22. Iron (II) transport via diffusion (extracellular to periplasm) (FE2tex)
   Fe2+ [extracellular space] <=> Fe2+ [periplasm]
   Genes: arfA [WP_085255990_1]

23. Iron (III) transport via diffusion (extracellular to periplasm) (FE3tex)
   Fe3+ [extracellular space] <=> Fe3+ [periplasm]
   Genes: arfA [WP_085255990_1]

24. Formate transport via diffusion (extracellular to periplasm) (FORtex)
   Formate [extracellular space] <=> Formate [periplasm]
   Genes: arfA [WP_085255990_1]

25. D-galacturonate transport via diffusion (extracellular to periplasm) (GALURtex)
   D-Galacturonate [extracellular space] <=> D-Galacturonate [periplasm]
   Genes: arfA [WP_085255990_1]

26. D-glucuronat transport via diffusion (extracellular to periplasm) (GLCURtex)
   D-Glucuronate [extracellular space] <=> D-Glucuronate [periplasm]
   Genes: arfA [WP_085255990_1]

27. Glycine betaine transport via diffusion (extracellular to periplasm) (GLYBtex)
   Glycine betaine [extracellular space] <=> Glycine betaine [periplasm]

28. Glycerol transport via diffusion (extracellular to periplasm) (GLYCtex)
   Glycerol [extracellular space] <=> Glycerol [periplasm]
   Genes: arfA [WP_085255990_1]

29. Glycine transport via diffusion (extracellular to periplasm) (GLYtex)
   Glycine [extracellular space] <=> Glycine [periplasm]

30. Glutathione transport via diffusion (extracellular to periplasm) (GTHRDtex)
   Reduced glutathione [extracellular space] <=> Reduced glutathione [periplasm]

31. H2O transport via diffusion (extracellular to periplasm) (H2Otex)
   H2O [extracellular space] <=> H2O [periplasm]
   Genes: arfA [WP_085255990_1] (can also be spontaneous)

32. Hydrogen transport via diffusion (extracellular to periplasm) (H2tex)
   H2 [extracellular space] <=> H2 [periplasm]
   Genes: arfA [WP_085255990_1]

33. Proton transport via diffusion (extracellular to periplasm) (Htex)
   H+ [extracellular space] <=> H+ [periplasm]
   Genes: arfA [WP_085255990_1]

34. Hypoxanthine transport via diffusion (extracellular to periplasm) (HYXNtex)
   Hypoxanthine [extracellular space] <=> Hypoxanthine [periplasm]
   Genes: arfA [WP_085255990_1]

35. L-isoleucine transport via diffusion (extracellular to periplasm) (ILEtex)
   L-Isoleucine [extracellular space] <=> L-Isoleucine [periplasm]
   Genes: arfA [WP_085255990_1]

36. Isethionate transport via diffusion (extracellular to periplasm) (ISETACtex)
   Isethionic acid [extracellular space] <=> Isethionic acid [periplasm]
   Genes: arfA [WP_085255990_1]

37. Potassium transport via diffusion (extracellular to periplasm) (Ktex)
   Potassium [extracellular space] <=> Potassium [periplasm]
   Genes: arfA [WP_085255990_1]

38. L-leucine transport via diffusion (extracellular to periplasm) (LEUtex)
   L-Leucine [extracellular space] <=> L-Leucine [periplasm]
   Genes: arfA [WP_085255990_1]

39. L-lactate transport via diffusion (extracellular to periplasm) (L_LACtex)
   L-Lactate [extracellular space] <=> L-Lactate [periplasm]

40. Methanol transport via diffusion (extracellular to periplasm) (MEOHtex)
   Methanol [extracellular space] <=> Methanol [periplasm]
   Genes: arfA [WP_085255990_1]

41. Magnesium (Mg+2) transport via diffusion (extracellular to periplasm) (MG2tex)
   Magnesium [extracellular space] <=> Magnesium [periplasm]
   Genes: arfA [WP_085255990_1]

42. Manganese (Mn+2) transport via diffusion (extracellular to periplasm) (MNtex)
   Mn2+ [extracellular space] <=> Mn2+ [periplasm]
   Genes: arfA [WP_085255990_1]

43. Molybdate transport via diffusion (extracellular to periplasm) (MOBDtex)
   Molybdate [extracellular space] <=> Molybdate [periplasm]
   Genes: arfA [WP_085255990_1]

44. Methanesulfonate transport via diffusion (extracellular to periplasm) (MSO3tex)
   Methanesulfonate [extracellular space] <=> Methanesulfonate [periplasm]
   Genes: arfA [WP_085255990_1]

45. Sodium transport via diffusion (extracellular to periplasm) (NAtex)
   Sodium [extracellular space] <=> Sodium [periplasm]
   Genes: arfA [WP_085255990_1]

46. Ammonia transport via diffusion (extracellular to periplasm) (NH4tex)
   Ammonium [extracellular space] <=> Ammonium [periplasm]
   Genes: arfA [WP_085255990_1] (can also be spontaneous)

47. Nickel transport via diffusion (extracellular to periplasm) (NI2tex)
   Nickel [extracellular space] <=> Nickel [periplasm]
   Genes: arfA [WP_085255990_1]

48. Nitrite transport via diffusion (extracellular to periplasm) (NO2tex)
   Nitrite [extracellular space] <=> Nitrite [periplasm]
   Genes: arfA [WP_085255990_1]

49. Nitrate transport via diffusion (extracellular to periplasm) (NO3tex)
   Nitrate [extracellular space] <=> Nitrate [periplasm]
   Genes: arfA [WP_085255990_1]

50. Octanoate transport via diffusion (extracellular to periplasm) (OCTAtex)
   Octanoate (n-C8:0) [extracellular space] <=> Octanoate (n-C8:0) [periplasm]

51. Phosphate transport via diffusion (extracellular to periplasm) (PItex)
   Phosphate [extracellular space] <=> Phosphate [periplasm]
   Genes: arfA [WP_085255990_1]

52. Propionate transport via diffusion (PPAtex)
   Propionate (n-C3:0) [extracellular space] <=> Propionate (n-C3:0) [periplasm]
   Genes: arfA [WP_085255990_1]

53. Putrescine transport via diffusion (extracellular to periplasm) (PTRCtex)
   Putrescine [extracellular space] <=> Putrescine [periplasm]

54. Pyruvate transport via diffusion (extracellular to periplasm) (PYRtex)
   Pyruvate [extracellular space] <=> Pyruvate [periplasm]
   Genes: arfA [WP_085255990_1]

55. Ribose transport via diffusion (extracellular to periplasm) (RIBtex)
   D-Ribose [extracellular space] <=> D-Ribose [periplasm]

56. Shikimate transport via diffusion (extracellular to periplasm) (SKMtex)
   Shikimate [extracellular space] <=> Shikimate [periplasm]

57. Sulfate transport via diffusion (extracellular to periplasm) (SO4tex)
   Sulfate [extracellular space] <=> Sulfate [periplasm]
   Genes: arfA [WP_085255990_1]

58. Spermidine transport via diffusion (extracellular to periplasm) (SPMDtex)
   Spermidine [extracellular space] <=> Spermidine [periplasm]

59. Sulfoaceate transport via diffusion (extracellular to periplasm) (SULFACtex)
   Sulfoacetate [extracellular space] <=> Sulfoacetate [periplasm]
   Genes: arfA [WP_085255990_1]

60. Taurine transport via diffusion (extracellular to periplasm) (TAURtex)
   Taurine [extracellular space] <=> Taurine [periplasm]
   Genes: arfA [WP_085255990_1]

61. L-valine transport via diffusion (extracellular to periplasm) (VALtex)
   L-Valine [extracellular space] <=> L-Valine [periplasm]
   Genes: arfA [WP_085255990_1]

62. Zinc (Zn+2) transport via diffusion (extracellular to periplasm) (Zn2tex)
   Zinc [extracellular space] <=> Zinc [periplasm]
   Genes: arfA [WP_085255990_1]

Genes: G6N56_RS02855, arfA